Styrene degradation - Acinetobacter indicus
KEGG pathway aid00643
Organism: Acinetobacter indicus (Prokaryotes > Bacteria > other Gammaproteobacteria > Acinetobacter)
Genes are placed on KEGG's reference pathway by orthology. The organism may not use every step.
Class: Metabolism > Xenobiotics biodegradation and metabolism

Reactions
- 4-Maleylacetoacetate <=> 4-Fumarylacetoacetate (R03181, EC 5.2.1.2). Catalysed by maleylacetoacetate isomerase: maiA (CTZ23_03690).
- Acrylamide => Acrylic acid. Acrylic acid + Ammonia <=> Acrylamide + H2O (R05551, EC 3.5.1.4). Catalysed by amidase: CTZ23_07530.
- 2-Phenylacetamide => Phenylacetic acid. 2-Phenylacetamide + H2O <=> Phenylacetic acid + Ammonia (R02540, EC 3.5.1.4). Catalysed by amidase: CTZ23_07530.
